N(7)-methylguanine-tRNA biosynthesis in Janibacter melonis

Class: tRNA modification. Proteins placed by automatic annotation (unreviewed entries).

Member: tRNA (guanine(46)-N(7))-methyltransferase (EC 2.1.1.33). Genes: trmB (AWH69_07870, A0A176QDT5)
  guanosine(46) in tRNA + S-adenosyl-L-methionine = N(7)-methylguanosine(46) in tRNA + S-adenosyl-L-homocysteine [RHEA:42708]
